Molybdopterin biosynthesis in Streptomyces pacificus

Class: Cofactor biosynthesis. Proteins placed by automatic annotation (unreviewed entries).

Member: molybdopterin molybdotransferase (EC 2.10.1.1). Genes: SCWH03_27190 (A0A6A0AVX0), SCWH03_34150 (A0A6A0AW61)
  adenylyl-molybdopterin + molybdate = Mo-molybdopterin + AMP + H(+) [RHEA:35047]
Member: GTP 3',8-cyclase (EC 4.1.99.22). Genes: moaA (SCWH03_15460, A0A6A0ASE8), moaA (SCWH03_30180, A0A6A0AWI8)
  GTP + AH2 + S-adenosyl-L-methionine = (8S)-3',8-cyclo-7,8-dihydroguanosine 5'-triphosphate + 5'-deoxyadenosine + L-methionine + A + H(+) [RHEA:49576]
Member: cyclic pyranopterin monophosphate synthase (EC 4.6.1.17). Genes: moaC (SCWH03_34160, A0A6A0AXY9)
  (8S)-3',8-cyclo-7,8-dihydroguanosine 5'-triphosphate = cyclic pyranopterin phosphate + diphosphate [RHEA:49580]
Other members. Genes: SCWH03_34170 (A0A6A0AWE5)
